Cell wall organisation > hemicellulose > xyloglucan > modification and degradation
Glycine max, MapMan bin assignment (PLAZA 5.0)

Identifier: 21.2.1.2
Parent bin: Cell wall organisation > hemicellulose > xyloglucan
Child terms with annotated genes: Cell wall organisation > hemicellulose > xyloglucan > modification and degradation > xyloglucan O-acetyltransferase (AXY9) (2); Cell wall organisation > hemicellulose > xyloglucan > modification and degradation > xyloglucan O-acetyltransferase (AXY4) (13); Cell wall organisation > hemicellulose > xyloglucan > modification and degradation > 1,2-alpha-fucosidase (4); Cell wall organisation > hemicellulose > xyloglucan > modification and degradation > 1,2-beta-galactosidase (2); Cell wall organisation > hemicellulose > xyloglucan > modification and degradation > 1,6-alpha-xylosidase (3); Cell wall organisation > hemicellulose > xyloglucan > modification and degradation > xyloglucan endotransglucosylase/hydrolase (8); Cell wall organisation > hemicellulose > xyloglucan > modification and degradation > alpha-L-fucosidase (FXG) (5)

Cell wall organisation > hemicellulose > xyloglucan > modification and degradation > xyloglucan O-acetyltransferase (AXY9) (2):
- LOC100783987 (uncharacterized LOC100783987)
- LOC100789581 (uncharacterized LOC100789581)

Cell wall organisation > hemicellulose > xyloglucan > modification and degradation > xyloglucan O-acetyltransferase (AXY4) (13):
LOC100819246, LOC100776316, LOC100790002, LOC100819929, LOC100809648, LOC100775716, LOC100809774, LOC100788943, LOC100788415, LOC121172655, LOC100818320, LOC100814460, LOC100801798

Cell wall organisation > hemicellulose > xyloglucan > modification and degradation > 1,2-alpha-fucosidase (4):
- LOC100777878 (alpha-L-fucosidase 2)
- LOC100808977 (alpha-L-fucosidase 2)
- LOC100810387 (alpha-L-fucosidase 2)
- LOC100817294 (alpha-L-fucosidase 2)

Cell wall organisation > hemicellulose > xyloglucan > modification and degradation > 1,2-beta-galactosidase (2):
- Glyma.04G208450
- LOC100818098 (beta-galactosidase 10)

Cell wall organisation > hemicellulose > xyloglucan > modification and degradation > 1,6-alpha-xylosidase (3):
- LOC100808526 (alpha-xylosidase 1)
- LOC100816950 (alpha-xylosidase 1)
- LOC100813344 (alpha-xylosidase 1)

Cell wall organisation > hemicellulose > xyloglucan > modification and degradation > xyloglucan endotransglucosylase/hydrolase (8):
- LOC100796768 (probable xyloglucan endotransglucosylase/hydrolase protein 32-like)
- LOC100792731 (probable xyloglucan endotransglucosylase/hydrolase protein 32)
- LOC100813742 (probable xyloglucan endotransglucosylase/hydrolase protein 32)
- LOC100817157 (probable xyloglucan endotransglucosylase/hydrolase protein 32)
- LOC100781528 (xyloglucan endotransglucosylase/hydrolase protein 31)
- LOC100776165 (probable xyloglucan endotransglucosylase/hydrolase protein 32-like)
- LOC100796698 (putative xyloglucan endotransglucosylase/hydrolase)
- LOC100786503 (xyloglucan endotransglucosylase/hydrolase protein 31)

Cell wall organisation > hemicellulose > xyloglucan > modification and degradation > alpha-L-fucosidase (FXG) (5):
- LOC100803899 (GDSL esterase/lipase At3g26430)
- LOC100818460 (esterase)
- LOC100779094 (esterase)
- Glyma.03G006200
- LOC100819985 (GDSL esterase/lipase At3g26430)
